ZNF350: predicted functional interactions
Reactome functional interaction network. Organism: Homo sapiens.

ZNF350 has a predicted functional interaction (classifier score) with DR1 (0.89), HEXIM1 (0.88), KLF16 (0.89), NR1D2 (0.89), PRDM16 (0.90), RCOR1 (0.89), SNAI3 (0.89), TLE2 (0.90), TLE4 (0.90), ZKSCAN4 (0.88), ZNF213 (0.88), ZNF382 (0.89), ZNF444 (0.88), ZNF575 (0.88), ZNF613 (0.92), ZNF615 (0.94), ZSCAN22 (0.89), ZSCAN4 (0.88).